DTTP biosynthesis in Nippostrongylus brasiliensis

Class: Pyrimidine metabolism. Proteins placed by automatic annotation (unreviewed entries).

Member: thymidylate synthase (EC 2.1.1.45). Genes: NBR_LOCUS2696 (A0A0N4XJJ3)
  dUMP + (6R)-5,10-methylene-5,6,7,8-tetrahydrofolate = 7,8-dihydrofolate + dTMP [RHEA:12104]
Other members. Genes: NBR_LOCUS2243 (A0A0N4XI90)
